Corynebacterium-Pseudopelargi (paromita98/RECONSTRUCTION-OF-GENOME-SCALE-METABOLIC-MODEL): N-acetylneuraminate and N-acetylmannosamine degradation II
Organism: Corynebacterium pseudopelargi
6 reactions.

1. N-acetyl-D-glucosamine 2-epimerase, EC 5.1.3.8
   N-Acetyl-D-glucosamine ⇌ N-Acetyl-D-mannosamine  (cytosol)

2. N-Acetylneuraminate pyruvate-lyase (N-acetyl-D-mannosamine-forming), EC 4.1.3.3
   Neu5Ac ⇌ Pyruvate + N-Acetyl-D-mannosamine  (cytosol)

3. N-Acetylneuraminate pyruvate-lyase (N-acetyl-D-mannosamine-forming), EC 4.1.3.3
   5-acetamido-3,5-dideoxy-D-glycero-alpha-D-galacto-non-2-ulopyranosonate ⇌ Pyruvate + N-Acetyl-D-mannosamine  (cytosol)

4. N-Acetylneuraminate pyruvate-lyase (N-acetyl-D-mannosamine-forming), EC 4.1.3.3
   5-acetamido-3,5-dideoxy-D-glycero-beta-D-galacto-non-2-ulopyranosonate ⇌ Pyruvate + N-Acetyl-D-mannosamine  (cytosol)

5. N-acetyl-D-glucosamine 2-epimerase, EC 5.1.3.8
   N-Acetyl-beta-D-glucosamine ⇌ N-Acetyl-D-mannosamine  (cytosol)

6. N-Acyl-D-glucosamine 2-epimerase, EC 5.1.3.8
   N-Acyl-D-glucosamine ⇌ N-Acyl-D-mannosamine  (cytosol)